Protoheme biosynthesis in Mycolicibacterium smegmatis MC2 155

Class: Porphyrin-containing compound metabolism. Proteins placed by automatic annotation (unreviewed entries).

Member: coproporphyrinogen III oxidase (coproporphyrin-forming) (EC 1.3.3.15). Genes: hemG (MSMEG_2781, A0QW24)
  coproporphyrinogen III + 3 O2 = coproporphyrin III + 3 H2O2 [RHEA:43436]
